Organism: Strongyloides papillosus. Proteins placed by automatic annotation (unreviewed entries).

Sub-pathway: L-glutamate from L-proline
Step 2 of 2: L-glutamate gamma-semialdehyde dehydrogenase (EC 1.2.1.88). Genes: A0A0N5C9F5
  L-glutamate 5-semialdehyde + NAD(+) + H2O = L-glutamate + NADH + 2 H(+) [RHEA:30235]

Pathway: L-proline degradation into L-glutamate (amino-acid degradation) in Strongyloides papillosus.
